Methanogenesis from acetate in Methanohalophilus portucalensis FDF-1

Class: One-carbon metabolism. Proteins placed by automatic annotation (unreviewed entries).

Member: anaerobic carbon-monoxide dehydrogenase (EC 1.2.7.4). Genes: cdhA (SAMN06264941_1851, A0A1L9C3W9)
  CO + 2 oxidized [2Fe-2S]-[ferredoxin] + H2O = 2 reduced [2Fe-2S]-[ferredoxin] + CO2 + 2 H(+) [RHEA:21040]
Member: 5-methyltetrahydrosarcinapterin:corrinoid/iron-sulfur protein Co-methyltransferase (EC 2.1.1.245). Genes: cdhE (SAMN06264941_1846, A0A1L9C3X1)
  5,6,7,8-tetrahydrosarcinapterin + methyl-Co(III)-[corrinoid Fe-S protein] = 5-methyltetrahydrosarcinapterin + Co(I)-[corrinoid Fe-S protein] + H(+) [RHEA:45196]
Member: CO-methylating acetyl-CoA synthase (EC 2.3.1.169). Genes: cdhC (SAMN06264941_1849, A0A1L9C3W7)
  Co(I)-[corrinoid Fe-S protein] + acetyl-CoA + H(+) = methyl-Co(III)-[corrinoid Fe-S protein] + CO + CoA [RHEA:45212]
Other members. Genes: cdhD (SAMN06264941_1847, A0A1L9C3N7), cdhB (SAMN06264941_1850, A0A1L9C3P4)
